Lipid A biosynthesis in Chlamydia pneumoniae CWL029

Genome GCF_000008745.1 (Chlamydiota); 9 of 9 orthologous groups present.

- LpxA, Acyl-[acyl carrier protein]--UDP-N-acetylglucosamine O-acyltransferase (COG1043; EC 2.3.1.129): CPN_RS03325 (WP_010883288.1, 279 aa)
  a (3R)-hydroxyacyl-[ACP] + UDP-N-acetyl-alpha-D-glucosamine = a UDP-3-O-[(3R)-3-hydroxyacyl]-N-acetyl-alpha-D-glucosamine + holo-[ACP]
- LpxC, UDP-3-O-acyl-N-acetylglucosamine deacetylase (COG0774; EC 3.5.1.108): CPN_RS03335 (WP_010883290.1, 282 aa)
  a UDP-3-O-[(3R)-3-hydroxyacyl]-N-acetyl-alpha-D-glucosamine + H2O = a UDP-3-O-[(3R)-3-hydroxyacyl]-alpha-D-glucosamine + acetate
- LpxD, UDP-3-O-[3-hydroxymyristoyl] glucosamine N-acyltransferase (COG1044; EC 2.3.1.191): CPN_RS01550 (WP_010882950.1, 360 aa)
  a UDP-3-O-[(3R)-3-hydroxyacyl]-alpha-D-glucosamine + a (3R)-hydroxyacyl-[ACP] = a UDP-2-N,3-O-bis[(3R)-3-hydroxyacyl]-alpha-D-glucosamine + holo-[ACP] + H(+)
- LpxB, Lipid A disaccharide synthetase (COG0763; EC 2.4.1.182): CPN_RS04970 (WP_010883598.1, 604 aa)
  a lipid X + a UDP-2-N,3-O-bis[(3R)-3-hydroxyacyl]-alpha-D-glucosamine = a lipid A disaccharide + UDP + H(+)
- LpxK, Tetraacyldisaccharide-1-P 4'-kinase (Lipid A 4'-kinase) (COG1663; EC 2.7.1.130): CPN_RS02675 (WP_010883167.1, 365 aa)
  a lipid A disaccharide + ATP = a lipid IVA + ADP + H(+)
- KdsA, 3-deoxy-D-manno-octulosonic acid (KDO) 8-phosphate synthase (COG2877; EC 2.5.1.55): CPN_RS03715 (WP_010883359.1, 269 aa)
  D-arabinose 5-phosphate + phosphoenolpyruvate + H2O = 3-deoxy-alpha-D-manno-2-octulosonate-8-phosphate + phosphate
- KdsB, CMP-2-keto-3-deoxyoctulosonic acid synthetase (COG1212; EC 2.7.7.38): CPN_RS01200 (WP_010882887.1, 254 aa)
  3-deoxy-alpha-D-manno-oct-2-ulosonate + CTP = CMP-3-deoxy-beta-D-manno-octulosonate + diphosphate
- KdtA, 3-deoxy-D-manno-octulosonic-acid transferase (COG1519; EC 2.4.99.12;EC 2.4.99.13): CPN_RS00780 (WP_010882804.1, 437 aa)
  a lipid IVA + CMP-3-deoxy-beta-D-manno-octulosonate = an alpha-Kdo-(2->6)-lipid IVA + CMP + H(+); an alpha-Kdo-(2->6)-lipid IVA + CMP-3-deoxy-beta-D-manno-octulosonate = an alpha-Kdo-(2->4)-alpha-Kdo-(2->6)-lipid IVA + CMP + H(+)
- LpxP, Palmitoleoyl-ACP: Kdo2-lipid-IV acyltransferase (COG1560; EC 2.3.1.242): CPN_RS00495 (WP_010882748.1, 467 aa)
  (9Z)-hexadecenoyl-[ACP] + alpha-Kdo-(2->4)-alpha-Kdo-(2->6)-lipid IVA (E. coli) = (9Z)-hexadecenoyl-(Kdo)2-lipid IVA (E. coli) + holo-[ACP]
